Pathway: Integrated stress response (ISR) signaling pathway - Acinetobacter baylyi
KEGG pathway aci04156
Organism: Acinetobacter baylyi (Prokaryotes > Bacteria > other Gammaproteobacteria > Acinetobacter)
Genes are placed on KEGG's reference pathway by orthology. The organism may not use every step.
Class: Cellular Processes > Cell growth and death

## Genes
dnaK (ACIAD3654): chaperone Hsp70 in DNA biosynthesis\/cell division [K04043]
groEL (ACIAD2838): chaperone Hsp60, peptide-dependent ATPase, heat shock protein [K04077; EC 5.6.1.7]
htpG (ACIAD0316): chaperone Hsp90, heat shock protein C 62.5 [K04079]
ACIADtRNAMet_53: tRNA-Met [K14230]
